A KEGG organism pathway
Organism: Candidatus Bathyarchaeota archaeon BA2 (Prokaryotes > Archaea > Bathyarchaeota > unclassified Bathyarchaeota)
The steps and any description are KEGG's general ones. This genome's genes are matched to them by orthology.
Only part of this genome's gene assignments is listed here.

Reaction sequence 1 (genes listed for only part of it)
(1) 5-Phospho-alpha-D-ribose 1-diphosphate <=> 1-(5-Phospho-D-ribosyl)-ATP. 1-(5-Phospho-D-ribosyl)-ATP + Diphosphate <=> ATP + 5-Phospho-alpha-D-ribose 1-diphosphate (R01071, EC 2.4.2.17). Catalysed by ATP phosphoribosyltransferase: hisG (AOA66_0889).
(2) 1-(5-Phospho-D-ribosyl)-ATP => Phosphoribosyl-AMP. 1-(5-Phospho-D-ribosyl)-ATP + H2O <=> Phosphoribosyl-AMP + Diphosphate (R04035, EC 3.6.1.31). Catalysed by phosphoribosyl-AMP cyclohydrolase / phosphoribosyl-ATP pyrophosphohydrolase: hisI (AOA66_0882).
(3) Phosphoribosyl-AMP => 5-(5-Phospho-D-ribosylaminoformimino)-1-(5-phosphoribosyl)-imidazole-4-carboxamide. Phosphoribosyl-AMP + H2O <=> 5-(5-Phospho-D-ribosylaminoformimino)-1-(5-phosphoribosyl)-imidazole-4-carboxamide (R04037, EC 3.5.4.19). Catalysed by phosphoribosyl-AMP cyclohydrolase / phosphoribosyl-ATP pyrophosphohydrolase: hisI.
(4) 5-(5-Phospho-D-ribosylaminoformimino)-1-(5-phosphoribosyl)-imidazole-4-carboxamide <=> N-(5'-Phospho-D-1'-ribulosylformimino)-5-amino-1-(5''-phospho-D-ribosyl)-4-imidazolecarboxamide (R04640, EC 5.3.1.16). Catalysed by phosphoribosylformimino-5-aminoimidazole carboxamide ribotide isomerase: hisF_2 (AOA66_0884), hisF_3 (AOA66_0935).
(5) N-(5'-Phospho-D-1'-ribulosylformimino)-5-amino-1-(5''-phospho-D-ribosyl)-4-imidazolecarboxamide => D-erythro-1-(Imidazol-4-yl)glycerol 3-phosphate. N-(5'-Phospho-D-1'-ribulosylformimino)-5-amino-1-(5''-phospho-D-ribosyl)-4-imidazolecarboxamide + L-Glutamine <=> D-erythro-1-(Imidazol-4-yl)glycerol 3-phosphate + 1-(5'-Phosphoribosyl)-5-amino-4-imidazolecarboxamide + L-Glutamate (R04558, EC 4.3.2.10). Catalysed by imidazole glycerol-phosphate synthase subunit HisF: hisF_1 (AOA66_0883).
(6) D-erythro-1-(Imidazol-4-yl)glycerol 3-phosphate => 3-(Imidazol-4-yl)-2-oxopropyl phosphate. D-erythro-1-(Imidazol-4-yl)glycerol 3-phosphate <=> 3-(Imidazol-4-yl)-2-oxopropyl phosphate + H2O (R03457, EC 4.2.1.19). Catalysed by imidazoleglycerol-phosphate dehydratase: AOA66_0885.
(7) 3-(Imidazol-4-yl)-2-oxopropyl phosphate <=> L-Histidinol phosphate. L-Histidinol phosphate + 2-Oxoglutarate <=> 3-(Imidazol-4-yl)-2-oxopropyl phosphate + L-Glutamate (R03243, EC 2.6.1.9). Catalysed by histidinol-phosphate aminotransferase: aspC_2 (AOA66_0887).
(8) L-Histidinol phosphate => L-Histidinol. Reaction R03013.
(9) L-Histidinol => L-Histidinal. L-Histidinol + NAD+ <=> L-Histidinal + NADH + H+ (R03012, EC 1.1.1.23). Catalysed by histidinol dehydrogenase: AOA66_0888.
(10) L-Histidinal => L-Histidine. L-Histidinal + H2O + NAD+ <=> L-Histidine + NADH + H+ (R01163, EC 1.1.1.23). Catalysed by histidinol dehydrogenase: AOA66_0888.

Name of this pathway: Histidine metabolism - Candidatus Bathyarchaeota archaeon BA2
KEGG pathway barb00340
Class: Metabolism > Amino acid metabolism
